MapMan bin: RNA processing > pre-RNA splicing > U2-type-intron-specific major spliceosome
Species: Solanum lycopersicum
Database: MapMan bin assignment (MapMan store resource 539)
Identifier: 16.1.1
Parent bin: RNA processing > pre-RNA splicing
Child terms with annotated genes: RNA processing > pre-RNA splicing > U2-type-intron-specific major spliceosome > U1 small nuclear ribonucleoprotein particle (snRNP) (12); RNA processing > pre-RNA splicing > U2-type-intron-specific major spliceosome > U2 small nuclear ribonucleoprotein particle (snRNP) (25); RNA processing > pre-RNA splicing > U2-type-intron-specific major spliceosome > U4/U6 small nuclear ribonucleoprotein particle (snRNP) (7); RNA processing > pre-RNA splicing > U2-type-intron-specific major spliceosome > U5 small nuclear ribonucleoprotein particle (snRNP) (6); RNA processing > pre-RNA splicing > U2-type-intron-specific major spliceosome > U4/U6 U5 small nuclear ribonucleoprotein particle (snRNP) (4); RNA processing > pre-RNA splicing > U2-type-intron-specific major spliceosome > U1/U2/U4/U5-associated Sm accessory ribonucleoprotein complex (13); RNA processing > pre-RNA splicing > U2-type-intron-specific major spliceosome > U6-associated LSm accessory ribonucleoprotein complex (10); RNA processing > pre-RNA splicing > U2-type-intron-specific major spliceosome > U6-snRNP assembly factor (USB1) (1); RNA processing > pre-RNA splicing > U2-type-intron-specific major spliceosome > U1/U2/U4/U5-snRNP assembly factor (2)

RNA processing > pre-RNA splicing > U2-type-intron-specific major spliceosome > U1 small nuclear ribonucleoprotein particle (snRNP) (12):
- LOC101256011 (pre-mRNA-processing protein 40A)
- Solyc05g005620
- LOC101258918 (pre-mRNA-processing factor 39-2)
- LOC101263748 (U1 small nuclear ribonucleoprotein C-like)
- LOC101244611 (U1 small nuclear ribonucleoprotein A)
- LOC101265421 (DEAD-box ATP-dependent RNA helicase 20)
- LOC101259518 (uncharacterized LOC101259518)
- Solyc11g044340
- Solyc02g085420
- LOC778316 (U1 small nuclear ribonucleoprotein C-like)
- LOC101247022 (uncharacterized LOC101247022)
- LOC101250296 (pre-mRNA-processing protein 40C)

RNA processing > pre-RNA splicing > U2-type-intron-specific major spliceosome > U2 small nuclear ribonucleoprotein particle (snRNP) (25):
LOC101244858, LOC101254575, Solyc03g025280, LOC101248760, LOC101266099, Solyc03g093350, Solyc08g069080, LOC101251944, LOC101263952, LOC101255621, LOC101244943, LOC101263485, LOC101256129, Solyc03g006520, LOC101250651, LOC101247104, LOC101262382, LOC101245917, LOC101260826, LOC101267636, LOC101266504, LOC101246043, Solyc06g082360, LOC101264481, LOC101263271

RNA processing > pre-RNA splicing > U2-type-intron-specific major spliceosome > U4/U6 small nuclear ribonucleoprotein particle (snRNP) (7):
- Solyc09g011420
- LOC101256472 (U4/U6 small nuclear ribonucleoprotein PRP4-like protein)
- Solyc07g064070
- LOC101255099 (protein RDM16)
- LOC101261054 (U4/U6 small nuclear ribonucleoprotein Prp31)
- LOC101268074 (H/ACA ribonucleoprotein complex subunit 2-like protein)
- Solyc06g036580

RNA processing > pre-RNA splicing > U2-type-intron-specific major spliceosome > U5 small nuclear ribonucleoprotein particle (snRNP) (6):
LOC101252197, LOC101261833, LOC101265686, Solyc03g059100, Solyc04g009230, Solyc07g054200

RNA processing > pre-RNA splicing > U2-type-intron-specific major spliceosome > U4/U6 U5 small nuclear ribonucleoprotein particle (snRNP) (4):
LOC101244419 LOC101255099 LOC101263781 Solyc06g036580

RNA processing > pre-RNA splicing > U2-type-intron-specific major spliceosome > U1/U2/U4/U5-associated Sm accessory ribonucleoprotein complex (13):
- LOC101246377 (uncharacterized LOC101246377)
- LOC101247333 (uncharacterized LOC101247333)
- LOC101247792 (small nuclear ribonucleoprotein SmD3b)
- LOC101250657 (small nuclear ribonucleoprotein SmD3b)
- LOC101256541 (small nuclear ribonucleoprotein SmD3b)
- LOC101258239 (uncharacterized LOC101258239)
- LOC101264989 (probable small nuclear ribonucleoprotein G)
- LOC104644453 (putative pentatricopeptide repeat-containing protein At5g37570)
- Solyc01g094540
- Solyc05g049950
- Solyc05g055260
- Solyc06g084310
- Solyc09g064660

RNA processing > pre-RNA splicing > U2-type-intron-specific major spliceosome > U6-associated LSm accessory ribonucleoprotein complex (10):
LOC104649355, LOC101256523, LSM4, LOC101264277, LOC101252597, LOC101258986, LOC101267415, LOC101268815, LOC101250608, LOC101254180

RNA processing > pre-RNA splicing > U2-type-intron-specific major spliceosome > U6-snRNP assembly factor (USB1) (1):
- LOC101244935 (uncharacterized LOC101244935)

RNA processing > pre-RNA splicing > U2-type-intron-specific major spliceosome > U1/U2/U4/U5-snRNP assembly factor (2):
- LOC101250971 (chloride conductance regulatory protein ICln)
- Solyc06g011630
